A KEGG organism pathway
Organism: Segatella copri (Prokaryotes > Bacteria > Bacteroidota > Segatella)
Derived from the reference map by orthology, which does not show that the pathway is active here.
Only part of this genome's gene assignments is listed here.

Genes
* rpoN (LK433_02325): RNA polymerase sigma-54 factor [K03092]

This pathway is Flagellar assembly - Segatella copri.
KEGG pathway pcoi02040
Class: Cellular Processes > Cell motility
